Lipoprotein biosynthesis (signal peptide cleavage) in Paraburkholderia bryophila

Class: Protein modification. Proteins placed by automatic annotation (unreviewed entries).

Other members. Genes: lspA (GGD40_003354, A0A7Y9WMY0)
